Organism: Punica granatum
Source: MapMan bin assignment (PLAZA 5.0)

Genes assigned to this bin (3):
- PGR044G0598
- PGR031G1380
- PGR142G3715

MapMan bin: Cell wall organisation > hemicellulose > xyloglucan > biosynthesis > 1,4-beta-glucan synthase (CSLC)
Identifier: 21.2.1.1.1
Parent bin: Cell wall organisation > hemicellulose > xyloglucan > biosynthesis
